One subsystem of EMBL GEMs Streptomyces atratus OK008, a genome-scale metabolic model of Streptomyces atratus OK008: 7 reactions and 9 genes.
The model file names no subsystems; reactions are grouped by the subsystem or pathway that their identifiers have in BiGG, VMH, KEGG or MetaCyc, so a group may be only a fragment of its pathway.

1. Glycerol-3-phosphate dehydrogenase (FAD), EC 1.1.99.5
   FAD + Glycerol 3-phosphate -> Dihydroxyacetone phosphate + FADH2  (cytosol)
   Genes: WP_037700473.1

2. Gamma-hydroxybutyrate dehydrogenase (NADPH), EC 1.1.1.-, 1.1.1.
   H+ + NADPH + Succinic semialdehyde <-> Gamma-hydroxybutyrate + NADP+  (cytosol)
   Genes: WP_037693374.1

3. 3-oxoacid CoA-transferase (Succinyl-CoA: 4-hydroxybutanoate)
   Gamma-hydroxybutyrate + Succinyl-CoA <-> Succinate + 4-Hydroxybutanoyl-CoA  (cytosol)

4. Isobutyryl-CoA mutase, EC 5.4.99.13
   Butanoyl-CoA <-> Isobutyryl-CoA  (cytosol)
   Genes: WP_037688187.1 and WP_037688305.1

5. Inositol 2-dehydrogenase, EC 1.1.1.18
   Myo-Inositol + NAD+ -> H+ + NADH + 2-Inosose  (cytosol)
   Genes: WP_037692072.1 or WP_037698715.1 or WP_037700944.1

6. Pyruvate,phosphate dikinase., EC 2.7.9.1
   ATP + Phosphate + Pyruvate -> AMP + H+ + Phosphoenolpyruvate + Diphosphate  (cytosol)
   Genes: WP_037698117.1

7. Vinylacetyl-CoA Delta-isomerase, EC 5.3.3.3
   Vinylacetyl-CoA <-> Crotonoyl-CoA  (cytosol)
   Genes: WP_037692900.1

Subsystem: Central Metabolism